# Vradi11g09310 targets

Organism: Vigna radiata
Source: PlantRegMap
Method: promoter motif matches that lie in conserved elements or pass the FunTFBS conservation filter

Targets with a functional binding site (FunTFBS) (13):
Vradi02g02720, Vradi0223s00300, Vradi07g05910, Vradi07g24380, Vradi06g06980, Vradi0155s00070, Vradi02g02060, Vradi07g26850, Vradi0293s00030, Vradi07g30320, Vradi01g02140, Vradi05g07770, Vradi0365s00070

Targets with a motif in a conserved element (102):
Vradi08g20780, Vradi05g01920, Vradi07g14210, Vradi0007s01150, Vradi10g04300, Vradi01g04450, Vradi01g03570, Vradi06g00340, Vradi05g19240, Vradi11g03090, Vradi07g03540, Vradi02g04910, Vradi07g14300, Vradi0086s00270, Vradi02g01780, Vradi05g13740, Vradi10g13500, Vradi04g10110, Vradi08g08400, Vradi03g05170, Vradi04g03220, Vradi05g10510, Vradi07g27340, Vradi07g16020, Vradi08g08140,
Vradi07g26160, Vradi05g14090, Vradi02g00450, Vradi07g09790, Vradi0338s00070, Vradi08g16230, Vradi09g02640, Vradi04g05330, Vradi01g14100, Vradi07g03770, Vradi05g00540, Vradi0363s00040, Vradi0048s00570, Vradi07g11130, Vradi10g09610, Vradi07g20090, Vradi11g04500, Vradi0405s00040, Vradi07g10660, Vradi10g04140, Vradi06g07860, Vradi0228s00120, Vradi02g05850, Vradi07g29620, Vradi05g12210,
Vradi01g06290, Vradi02g02960, Vradi06g06720, Vradi11g03110, Vradi01g00640, Vradi11g03890, Vradi03g03780, Vradi03g07370, Vradi0149s00270, Vradi03g04470, Vradi05g21500, Vradi06g08820, Vradi05g02870, Vradi01g10380, Vradi07g24400, Vradi06g15250, Vradi07g23040, Vradi03g02810, Vradi07g07610, Vradi07g29880, Vradi08g21930, Vradi01g02830, Vradi11g02020, Vradi04g07690, Vradi07g22990,
Vradi07g11480, Vradi05g08930, Vradi07g25940, Vradi10g11600, Vradi11g11570, Vradi0347s00030, Vradi06g00210, Vradi03g10050, Vradi02g08660, Vradi03g10110, Vradi07g16950, Vradi05g19550, Vradi06g13560, Vradi10g03390, Vradi0337s00050, Vradi0043s00690, Vradi06g06860, Vradi07g12770, Vradi0208s00110, Vradi09g02500, Vradi10g07500, Vradi08g16490, Vradi02g02790, Vradi07g16290, Vradi02g11940,
Vradi01g14110, Vradi08g12550
